Fatty Acid Biosynthesis (SMP0437719, PW453287)

Organism: Alistipes indistinctus YIT 12060
Category: Metabolite Pathway / Metabolic
Propagated by homology from SMP0000919

Description
The fatty acid biosynthesis starts from acetyl-CoA reacting either with a holo-[acp] through a 3-oxoacyl-[acp] synthase 3 resulting in an acetyl-[acp] or react with hydrogen carbonate through an ATP driven acetyl-CoA carboxylase resulting in a malonyl-CoA. Malonyl-CoA reacts with a holo-acp] through a malonyl-CoA-ACP transacylase resulting in a malonyl-[acp]. This compound can react with a KASI protein resulting in an acetyl-[acp]. A malonyl-[acp] can also react with an acetyl-[acp] through KASI and KASII or with acetyl-CoA through a beta-ketoacyl-ACP synthase to produce an acetoacetyl-[acp]. An acetoacetyl-[acp] is also known as a 3-oxoacyl-[acp]. A 3-oxoacyl-[acp] is reduced through a NDPH mediated 3-oxoacyl-[acp] reductase resulting in a (3R)-3-hydroxyacyl-[acp] (R3 hydroxydecanoyl-[acp]) which can either join the fatty acid metabolism, be dehydrated by an 3R-hydroxymyristoyl-[acp] dehydratase to produce a trans-2-enoyl-[acp] or be dehydrated by a hydroxydecanoyl-[acp] to produce a trans-delta2 decenoyl-[acp]. Trans-2-enoyl-[acp] is reduced by a NADH driven enoyl-[acp] reductase resulting in a 2,3,4-saturated fatty acyl-[acp]. This product then reacts with malonyl-[acp] through KASI and KASII resulting in a holo-acyl carrier protein and a 3- oxoacyl-[acp]. Trans-delta2 decenoyl-[acp] reacts with a 3-hydroxydecanoyl-[acp] dehydrase producing a cis-delta 3-decenoyl-ACP. This product then reacts with KASI to produce a 3-oxo-cis-delta5-dodecenoyl-[acp], which in turn is reduced by a NADPH driven 3-oxoacyl-[acp] resulting in a 3R-hydroxy cis delta5-dodecenoyl-acp. This product is dehydrated by a (3R)-hydroxymyristoyl-[acp] dehydratase resulting in a trans-delta 3- cis-delta 5-dodecenoyl-[acp] which in turn is reduced by a NADH driven enoyl-[acp] reductase resulting in a cis-delta5-dodecenoyl-acp which becomes a metabolite of fatty acid metabolism

Compounds and other labels in the diagram
(3R)-3-Hydroxyacyl-[acyl-carrier protein] ; 2,3,4-saturated fatty acyl-[acp] ; 3-oxo-cis-Δ5-dodecenoyl-[acp] ; 3-Oxoacyl-[acyl-carrier protein]; a (3R)-hydroxy cis Δ5-dodecenoyl-[acp]; acetoacetyl-[acp]; Acetyl-CoA; a holo-[acyl-carrier protein]; a malonyl-[acp]; an (R)-3-hydroxydecanoyl-[acp] ; an acetyl-[acp]; a trans-Δ2-decenoyl-[acp] ; cis-Δ3-decenoyl-ACP; cis-Δ5-dodecenoyl-[acp] ; Fatty acid; Malonyl-CoA; NADH; NAD  H+; NADP; NADPH; Protein; trans-2-enoyl-[acyl-carrier protein]; trans-Δ3-cis-Δ5-dodecenoyl-[acp]

Reactions among these elements
1. 3-Oxoacyl-[acyl-carrier protein] + Hydrogen Ion + NADPH => NADP + (3R)-3-Hydroxyacyl-[acyl-carrier protein] ; catalysed by 3-oxoacyl-[acyl-carrier-protein] reductase
2. 3-Oxoacyl-[acyl-carrier protein] + NADPH + Hydrogen Ion => (3R)-3-Hydroxyacyl-[acyl-carrier protein]  + NADPH; catalysed by 3-oxoacyl-[acyl-carrier-protein] reductase
3. 3-oxo-cis-Δ5-dodecenoyl-[acp]  + Hydrogen Ion + NADPH => NADP + a (3R)-hydroxy cis Δ5-dodecenoyl-[acp]; catalysed by 3-oxoacyl-[acyl-carrier-protein] reductase